Organism: Sequoiadendron giganteum
Source: MapMan bin assignment (PLAZA 5.0)

Oxidoreductase acting on CH-OH group of donor (140):
SEGI_00138, SEGI_00736, SEGI_01186, SEGI_02128, SEGI_02825, SEGI_03120, SEGI_03164, SEGI_03437, SEGI_03727, SEGI_03833, SEGI_03970, SEGI_04111, SEGI_04139, SEGI_04739, SEGI_04804, SEGI_05055, SEGI_05385, SEGI_05507, SEGI_05977, SEGI_05996, SEGI_06207, SEGI_06261, SEGI_06432, SEGI_06569, SEGI_06806,
SEGI_07205, SEGI_07209, SEGI_07230, SEGI_07319, SEGI_07924, SEGI_08006, SEGI_08494, SEGI_08502, SEGI_08716, SEGI_08745, SEGI_08868, SEGI_09254, SEGI_09557, SEGI_10400, SEGI_11345, SEGI_11455, SEGI_11493, SEGI_12840, SEGI_12876, SEGI_12987, SEGI_13109, SEGI_13548, SEGI_13758, SEGI_14014, SEGI_14042,
SEGI_14122, SEGI_14479, SEGI_14625, SEGI_14847, SEGI_15051, SEGI_15506, SEGI_16518, SEGI_16702, SEGI_17316, SEGI_17724, SEGI_17975, SEGI_18211, SEGI_18234, SEGI_18311, SEGI_18646, SEGI_18776, SEGI_18904, SEGI_18906, SEGI_19299, SEGI_19436, SEGI_19533, SEGI_20027, SEGI_21181, SEGI_21476, SEGI_21484,
SEGI_22062, SEGI_22636, SEGI_22901, SEGI_23049, SEGI_23119, SEGI_23411, SEGI_23561, SEGI_23990, SEGI_24044, SEGI_24380, SEGI_24635, SEGI_24912, SEGI_25113, SEGI_26518, SEGI_26812, SEGI_28267, SEGI_28534, SEGI_28792, SEGI_29035, SEGI_29533, SEGI_29545, SEGI_29553, SEGI_29659, SEGI_29943, SEGI_30318,
SEGI_31009, SEGI_31806, SEGI_31809, SEGI_31906, SEGI_32288, SEGI_32428, SEGI_32688, SEGI_33064, SEGI_33099, SEGI_33209, SEGI_33274, SEGI_33708, SEGI_34419, SEGI_34725, SEGI_34990, SEGI_35091, SEGI_35157, SEGI_35249, SEGI_35403, SEGI_35672, SEGI_35737, SEGI_35775, SEGI_36032, SEGI_36084, SEGI_36107,
SEGI_36183, SEGI_36507, SEGI_36964, SEGI_38145, SEGI_38204, SEGI_38272, SEGI_38296, SEGI_38317, SEGI_38616, SEGI_39822, SEGI_39851, SEGI_40771, SEGI_40827, SEGI_40836, SEGI_40885

Oxidoreductase acting on diphenol or related substance as donor (115):
SEGI_00555, SEGI_00699, SEGI_00726, SEGI_01052, SEGI_01068, SEGI_01122, SEGI_01173, SEGI_01350, SEGI_01384, SEGI_02305, SEGI_02414, SEGI_02824, SEGI_03242, SEGI_03747, SEGI_03859, SEGI_04470, SEGI_05228, SEGI_05283, SEGI_06272, SEGI_06611, SEGI_06779, SEGI_07684, SEGI_07961, SEGI_08084, SEGI_08271,
SEGI_08837, SEGI_08998, SEGI_09122, SEGI_09174, SEGI_09815, SEGI_09880, SEGI_09914, SEGI_10068, SEGI_10879, SEGI_11979, SEGI_12055, SEGI_12315, SEGI_12337, SEGI_12558, SEGI_12595, SEGI_12985, SEGI_13059, SEGI_13367, SEGI_13466, SEGI_13600, SEGI_13960, SEGI_14520, SEGI_14582, SEGI_14980, SEGI_15299,
SEGI_15356, SEGI_15359, SEGI_16281, SEGI_16654, SEGI_16759, SEGI_17133, SEGI_17467, SEGI_17842, SEGI_17899, SEGI_17920, SEGI_18258, SEGI_18731, SEGI_19434, SEGI_19444, SEGI_19680, SEGI_20357, SEGI_20633, SEGI_21176, SEGI_21293, SEGI_21505, SEGI_21676, SEGI_21963, SEGI_22137, SEGI_22994, SEGI_23338,
SEGI_24020, SEGI_24453, SEGI_26162, SEGI_26866, SEGI_26975, SEGI_27074, SEGI_27825, SEGI_28176, SEGI_28453, SEGI_28587, SEGI_28841, SEGI_29337, SEGI_29444, SEGI_30013, SEGI_30224, SEGI_30355, SEGI_30364, SEGI_31773, SEGI_32865, SEGI_33444, SEGI_34864, SEGI_35590, SEGI_35664, SEGI_35687, SEGI_36213,
SEGI_36441, SEGI_36471, SEGI_36477, SEGI_36526, SEGI_36829, SEGI_37579, SEGI_37697, SEGI_37704, SEGI_37869, SEGI_38842, SEGI_39362, SEGI_39467, SEGI_40438, SEGI_40486, SEGI_40578

Oxidoreductase acting on single donor with incorporation of molecular oxygen (38):
SEGI_06588 SEGI_31343 SEGI_38568 SEGI_20826 SEGI_38343 SEGI_15091 SEGI_22655 SEGI_04543 SEGI_33223 SEGI_14521 SEGI_27382 SEGI_12786 SEGI_07870 SEGI_02037 SEGI_08105 SEGI_26907 SEGI_24023 SEGI_35041 SEGI_33760 SEGI_33758 SEGI_12124 SEGI_24098 SEGI_00825 SEGI_12391 SEGI_41241
SEGI_20788 SEGI_24087 SEGI_22378 SEGI_12679 SEGI_33014 SEGI_28617 SEGI_03020 SEGI_38615 SEGI_38833 SEGI_38150 SEGI_10535 SEGI_03961 SEGI_11803

Oxidoreductase acting on paired donor with incorporation or reduction of molecular oxygen (865):
SEGI_18182, SEGI_31015, SEGI_38695, SEGI_02388, SEGI_31633, SEGI_28260, SEGI_38005, SEGI_13227, SEGI_36175, SEGI_32612, SEGI_28870, SEGI_28499, SEGI_04904, SEGI_41305, SEGI_18452, SEGI_07722, SEGI_28533, SEGI_34194, SEGI_24119, SEGI_01611, SEGI_13279, SEGI_21005, SEGI_32882, SEGI_37053, SEGI_15067,
SEGI_36737, SEGI_25949, SEGI_36840, SEGI_34209, SEGI_37607, SEGI_00321, SEGI_33175, SEGI_36033, SEGI_27101, SEGI_21455, SEGI_11877, SEGI_00492, SEGI_24589, SEGI_01649, SEGI_19581, SEGI_01995, SEGI_16381, SEGI_38482, SEGI_00176, SEGI_10925, SEGI_14636, SEGI_14844, SEGI_39460, SEGI_37956, SEGI_34215,
SEGI_28215, SEGI_11504, SEGI_30912, SEGI_36196, SEGI_29728, SEGI_00702, SEGI_31604, SEGI_02106, SEGI_33398, SEGI_01266, SEGI_32149, SEGI_22820, SEGI_37757, SEGI_39343, SEGI_01386, SEGI_11044, SEGI_22202, SEGI_09908, SEGI_39944, SEGI_16190, SEGI_24333, SEGI_37483, SEGI_21791, SEGI_11134, SEGI_37336,
SEGI_23697, SEGI_21540, SEGI_13836, SEGI_02708, SEGI_16842, SEGI_35459, SEGI_36379, SEGI_26557, SEGI_40303, SEGI_08724, SEGI_35819, SEGI_09271, SEGI_17022, SEGI_20089, SEGI_02068, SEGI_22362, SEGI_03534, SEGI_22486, SEGI_34829, SEGI_12815, SEGI_37596, SEGI_20426, SEGI_15402, SEGI_28093, SEGI_25912,
SEGI_24238, SEGI_38667, SEGI_36937, SEGI_29253, SEGI_26107, SEGI_23284, SEGI_24167, SEGI_13491, SEGI_11069, SEGI_27778, SEGI_29689, SEGI_25772, SEGI_21658, SEGI_05641, SEGI_30825, SEGI_19204, SEGI_14570, SEGI_22658, SEGI_09708, SEGI_29688, SEGI_25937, SEGI_08427, SEGI_19577, SEGI_13184, SEGI_34134,
SEGI_10553, SEGI_05138, SEGI_01294, SEGI_11323, SEGI_13464, SEGI_15294, SEGI_38360, SEGI_35988, SEGI_32287, SEGI_10188, SEGI_24567, SEGI_32335, SEGI_06126, SEGI_17652, SEGI_02817, SEGI_25843, SEGI_15915, SEGI_24585, SEGI_07195, SEGI_32794, SEGI_33180, SEGI_08257, SEGI_27133, SEGI_36010, SEGI_31770,
SEGI_01521, SEGI_38024, SEGI_14121, SEGI_11831, SEGI_14892, SEGI_39318, SEGI_24753, SEGI_02755, SEGI_33380, SEGI_41074, SEGI_36565, SEGI_35287, SEGI_03532, SEGI_01991, SEGI_14962, SEGI_22151, SEGI_41620, SEGI_35769, SEGI_25476, SEGI_29994, SEGI_37324, SEGI_08638, SEGI_21356, SEGI_23844, SEGI_33765,
SEGI_12107, SEGI_35708, SEGI_02812, SEGI_12918, SEGI_11906, SEGI_07613, SEGI_06871, SEGI_18083, SEGI_15739, SEGI_23266, SEGI_33658, SEGI_04215, SEGI_05530, SEGI_11899, SEGI_05480, SEGI_09199, SEGI_40418, SEGI_00468, SEGI_26566, SEGI_16443, SEGI_21044, SEGI_23351, SEGI_35832, SEGI_11748, SEGI_27758,
SEGI_25899, SEGI_41098, SEGI_38246, SEGI_29099, SEGI_27356, SEGI_35744, SEGI_04200, SEGI_28913, SEGI_11804, SEGI_12348, SEGI_23267, SEGI_33691, SEGI_25180, SEGI_35418, SEGI_40056, SEGI_28518, SEGI_31409, SEGI_06584, SEGI_39279, SEGI_06507, SEGI_38847, SEGI_40677, SEGI_14628, SEGI_17632, SEGI_40299,
SEGI_35297, SEGI_10991, SEGI_06597, SEGI_34563, SEGI_28794, SEGI_39934, SEGI_16750, SEGI_12136, SEGI_00140, SEGI_17985, SEGI_31786, SEGI_14897, SEGI_38495, SEGI_24270, SEGI_33995, SEGI_18797, SEGI_14376, SEGI_37064, SEGI_35037, SEGI_39465, SEGI_01983, SEGI_15448, SEGI_15603, SEGI_26817, SEGI_14782,
SEGI_06581, SEGI_11882, SEGI_27409, SEGI_05669, SEGI_25565, SEGI_32973, SEGI_26940, SEGI_05396, SEGI_31148, SEGI_17054, SEGI_03262, SEGI_07397, SEGI_41131, SEGI_32254, SEGI_32069, SEGI_05104, SEGI_26651, SEGI_36640, SEGI_27845, SEGI_09464, SEGI_20283, SEGI_05273, SEGI_01175, SEGI_12474, SEGI_13689,
SEGI_34271, SEGI_30828, SEGI_00246, SEGI_22852, SEGI_08418, SEGI_07811, SEGI_29073, SEGI_12389, SEGI_38676, SEGI_30257, SEGI_15890, SEGI_15628, SEGI_01662, SEGI_41328, SEGI_33583, SEGI_03602, SEGI_22384, SEGI_36726, SEGI_18383, SEGI_28189, SEGI_22027, SEGI_31581, SEGI_22794, SEGI_20184, SEGI_34345,
SEGI_11564, SEGI_24917, SEGI_32195, SEGI_20560, SEGI_07393, SEGI_05300, SEGI_24112, SEGI_19271, SEGI_19576, SEGI_36992, SEGI_20174, SEGI_13293, SEGI_29261, SEGI_07257, SEGI_02953, SEGI_24611, SEGI_30034, SEGI_05629, SEGI_38951, SEGI_17380, SEGI_31382, SEGI_07129, SEGI_02152, SEGI_01621, SEGI_32924,
SEGI_31395, SEGI_14220, SEGI_14523, SEGI_02279, SEGI_08910, SEGI_23166, SEGI_29583, SEGI_22626, SEGI_01837, SEGI_19013, SEGI_12835, SEGI_31244, SEGI_20266, SEGI_24069, SEGI_38413, SEGI_14904, SEGI_05819, SEGI_19930, SEGI_13263, SEGI_38449, SEGI_26974, SEGI_11716, SEGI_15844, SEGI_19009, SEGI_01040,
SEGI_17285, SEGI_19713, SEGI_36528, SEGI_25451, SEGI_27332, SEGI_07043, SEGI_05461, SEGI_32987, SEGI_01440, SEGI_37852, SEGI_31054, SEGI_32514, SEGI_03527, SEGI_20740, SEGI_24290, SEGI_04094, SEGI_15635, SEGI_16221, SEGI_09346, SEGI_02541, SEGI_40699, SEGI_16494, SEGI_03998, SEGI_00694, SEGI_12111,
SEGI_35162, SEGI_19909, SEGI_32486, SEGI_34469, SEGI_01978, SEGI_33857, SEGI_05059, SEGI_10581, SEGI_25668, SEGI_19218, SEGI_04626, SEGI_18412, SEGI_09347, SEGI_40862, SEGI_34938, SEGI_14178, SEGI_16302, SEGI_03070, SEGI_16656, SEGI_24447, SEGI_14838, SEGI_30998, SEGI_35684, SEGI_36887, SEGI_12662,
SEGI_14147, SEGI_16464, SEGI_09771, SEGI_24740, SEGI_08385, SEGI_01227, SEGI_40888, SEGI_03636, SEGI_36925, SEGI_34460, SEGI_40741, SEGI_37029, SEGI_40679, SEGI_39929, SEGI_16665, SEGI_34342, SEGI_31114, SEGI_41290, SEGI_24297, SEGI_05424, SEGI_37082, SEGI_32453, SEGI_11208, SEGI_12214, SEGI_31504,
SEGI_27599, SEGI_24604, SEGI_31300, SEGI_31671, SEGI_35159, SEGI_13648, SEGI_20284, SEGI_08306, SEGI_15721, SEGI_23566, SEGI_40218, SEGI_23383, SEGI_09057, SEGI_37837, SEGI_05978, SEGI_13568, SEGI_39732, SEGI_02245, SEGI_32142, SEGI_24884, SEGI_20966, SEGI_38511, SEGI_20230, SEGI_18602, SEGI_20588,
SEGI_28696, SEGI_12012, SEGI_06681, SEGI_14195, SEGI_02424, SEGI_09247, SEGI_12180, SEGI_29857, SEGI_26022, SEGI_41347, SEGI_05298, SEGI_36827, SEGI_20181, SEGI_14428, SEGI_14548, SEGI_19259, SEGI_10111, SEGI_19943, SEGI_34354, SEGI_07774, SEGI_18722, SEGI_04631, SEGI_08483, SEGI_23702, SEGI_11036,
SEGI_34152, SEGI_21184, SEGI_31052, SEGI_14296, SEGI_28666, SEGI_40872, SEGI_26693, SEGI_33006, SEGI_29103, SEGI_28717, SEGI_19963, SEGI_35439, SEGI_14165, SEGI_09434, SEGI_15219, SEGI_41499, SEGI_09937, SEGI_31628, SEGI_19834, SEGI_24984, SEGI_25505, SEGI_17060, SEGI_28444, SEGI_00580, SEGI_02058,
SEGI_32007, SEGI_40645, SEGI_16208, SEGI_23130, SEGI_23644, SEGI_31294, SEGI_30915, SEGI_41491, SEGI_05146, SEGI_39485, SEGI_17283, SEGI_03098, SEGI_31136, SEGI_34825, SEGI_40483, SEGI_01861, SEGI_37185, SEGI_13062, SEGI_33396, SEGI_35636, SEGI_23462, SEGI_07488, SEGI_32537, SEGI_39945, SEGI_14930,
SEGI_07812, SEGI_14993, SEGI_20362, SEGI_04914, SEGI_21920, SEGI_36506, SEGI_22029, SEGI_32128, SEGI_11697, SEGI_27654, SEGI_39189, SEGI_25967, SEGI_19006, SEGI_31164, SEGI_04530, SEGI_07423, SEGI_18970, SEGI_30800, SEGI_36248, SEGI_10552, SEGI_08622, SEGI_39912, SEGI_28663, SEGI_23593, SEGI_03743,
SEGI_25709, SEGI_09566, SEGI_36917, SEGI_05008, SEGI_17987, SEGI_40331, SEGI_00574, SEGI_19208, SEGI_01293, SEGI_08359, SEGI_39083, SEGI_15932, SEGI_28947, SEGI_31622, SEGI_14172, SEGI_05509, SEGI_03613, SEGI_31814, SEGI_39186, SEGI_19932, SEGI_14189, SEGI_30201, SEGI_06981, SEGI_28602, SEGI_19521,
SEGI_30922, SEGI_23076, SEGI_40654, SEGI_31220, SEGI_24743, SEGI_25952, SEGI_02983, SEGI_25126, SEGI_37328, SEGI_01459, SEGI_38516, SEGI_08826, SEGI_19782, SEGI_12204, SEGI_05847, SEGI_27581, SEGI_08714, SEGI_28923, SEGI_09427, SEGI_31568, SEGI_06527, SEGI_07551, SEGI_23909, SEGI_11177, SEGI_30420,
SEGI_16532, SEGI_15774, SEGI_37072, SEGI_21753, SEGI_11894, SEGI_28130, SEGI_12489, SEGI_25972, SEGI_13732, SEGI_25557, SEGI_05366, SEGI_08916, SEGI_05661, SEGI_05564, SEGI_25710, SEGI_17673, SEGI_39643, SEGI_26131, SEGI_15478, SEGI_22517, SEGI_17499, SEGI_06381, SEGI_14394, SEGI_02332, SEGI_06595,
SEGI_04033, SEGI_30905, SEGI_07842, SEGI_14064, SEGI_27323, SEGI_06319, SEGI_17248, SEGI_16129, SEGI_40850, SEGI_17346, SEGI_17884, SEGI_14239, SEGI_02100, SEGI_30038, SEGI_09898, SEGI_25338, SEGI_06687, SEGI_24608, SEGI_17875, SEGI_19404, SEGI_41394, SEGI_02136, SEGI_14872, SEGI_13796, SEGI_02480,
SEGI_35806, SEGI_08297, SEGI_31392, SEGI_37962, SEGI_37343, SEGI_25792, SEGI_17213, SEGI_01674, SEGI_14857, SEGI_17968, SEGI_17049, SEGI_05836, SEGI_32722, SEGI_04085, SEGI_07658, SEGI_38864, SEGI_32351, SEGI_31307, SEGI_06080, SEGI_26581, SEGI_20711, SEGI_07007, SEGI_40859, SEGI_03171, SEGI_34906,
SEGI_20963, SEGI_08993, SEGI_33952, SEGI_08596, SEGI_27914, SEGI_26313, SEGI_10313, SEGI_29798, SEGI_29567, SEGI_26398, SEGI_01781, SEGI_06754, SEGI_02646, SEGI_15582, SEGI_04528, SEGI_30248, SEGI_12254, SEGI_37566, SEGI_38429, SEGI_10692, SEGI_26555, SEGI_31367, SEGI_39752, SEGI_34756, SEGI_03732,
SEGI_00737, SEGI_03599, SEGI_32366, SEGI_27038, SEGI_20241, SEGI_13061, SEGI_03413, SEGI_04773, SEGI_13844, SEGI_07668, SEGI_25811, SEGI_08626, SEGI_09489, SEGI_36228, SEGI_14493, SEGI_36590, SEGI_23637, SEGI_21951, SEGI_37727, SEGI_30058, SEGI_38879, SEGI_40216, SEGI_02808, SEGI_37876, SEGI_34261,
SEGI_34279, SEGI_30347, SEGI_12385, SEGI_17886, SEGI_30478, SEGI_00203, SEGI_11607, SEGI_40783, SEGI_30637, SEGI_15441, SEGI_23931, SEGI_02835, SEGI_03643, SEGI_10983, SEGI_09645, SEGI_08170, SEGI_06575, SEGI_30639, SEGI_15538, SEGI_21684, SEGI_38014, SEGI_17306, SEGI_04169, SEGI_38888, SEGI_24293,
SEGI_12440, SEGI_10892, SEGI_00049, SEGI_19029, SEGI_19989, SEGI_26248, SEGI_21850, SEGI_26315, SEGI_11802, SEGI_06524, SEGI_22683, SEGI_18837, SEGI_12615, SEGI_16102, SEGI_38301, SEGI_02479, SEGI_21188, SEGI_09911, SEGI_15180, SEGI_21470, SEGI_36874, SEGI_04296, SEGI_10451, SEGI_00022, SEGI_31369,
SEGI_03028, SEGI_36429, SEGI_38480, SEGI_07113, SEGI_14288, SEGI_19891, SEGI_19392, SEGI_18566, SEGI_13328, SEGI_09058, SEGI_23093, SEGI_15891, SEGI_26490, SEGI_19055, SEGI_14823, SEGI_10527, SEGI_19223, SEGI_40943, SEGI_30014, SEGI_03264, SEGI_23325, SEGI_31081, SEGI_05019, SEGI_01383, SEGI_25327,
SEGI_19723, SEGI_07187, SEGI_00907, SEGI_04203, SEGI_09428, SEGI_34193, SEGI_20475, SEGI_03899, SEGI_21804, SEGI_02442, SEGI_12951, SEGI_24537, SEGI_25215, SEGI_00174, SEGI_11724, SEGI_09095, SEGI_29293, SEGI_29371, SEGI_10766, SEGI_10295, SEGI_13285, SEGI_02104, SEGI_29885, SEGI_35197, SEGI_14457,
SEGI_26610, SEGI_02747, SEGI_03449, SEGI_01652, SEGI_07998, SEGI_18167, SEGI_38971, SEGI_41474, SEGI_00558, SEGI_08850, SEGI_03508, SEGI_33526, SEGI_33238, SEGI_21391, SEGI_37770, SEGI_20791, SEGI_30782, SEGI_12668, SEGI_34253, SEGI_08987, SEGI_16868, SEGI_38584, SEGI_00962, SEGI_17193, SEGI_28143,
SEGI_24304, SEGI_18530, SEGI_11218, SEGI_22630, SEGI_33510, SEGI_41150, SEGI_07979, SEGI_23024, SEGI_15243, SEGI_39759, SEGI_16369, SEGI_24855, SEGI_30456, SEGI_14937, SEGI_21816

Oxidoreductase acting on CH or CH2 group (1):
SEGI_05498

Oxidoreductase acting on iron-sulfur protein as donor (1):
SEGI_23403

Oxidoreductase acting on aldehyde or oxo group of donor (14):
SEGI_05965, SEGI_07281, SEGI_08670, SEGI_10120, SEGI_13238, SEGI_19661, SEGI_24964, SEGI_29051, SEGI_29964, SEGI_31418, SEGI_35797, SEGI_37179, SEGI_39050, SEGI_40559

Oxidoreductase acting on CH-CH group of donor (100):
SEGI_01087, SEGI_01878, SEGI_02300, SEGI_03110, SEGI_05315, SEGI_06073, SEGI_06347, SEGI_06470, SEGI_06534, SEGI_06832, SEGI_06856, SEGI_07095, SEGI_07507, SEGI_07541, SEGI_07592, SEGI_08370, SEGI_08531, SEGI_09162, SEGI_09203, SEGI_09268, SEGI_09855, SEGI_09995, SEGI_11228, SEGI_11431, SEGI_11505,
SEGI_11807, SEGI_12588, SEGI_12932, SEGI_13022, SEGI_13043, SEGI_13077, SEGI_13988, SEGI_14392, SEGI_14477, SEGI_14561, SEGI_15533, SEGI_15534, SEGI_15825, SEGI_16802, SEGI_16804, SEGI_17658, SEGI_17922, SEGI_18750, SEGI_18762, SEGI_18910, SEGI_19252, SEGI_19267, SEGI_19837, SEGI_22446, SEGI_22546,
SEGI_22896, SEGI_23337, SEGI_23360, SEGI_23530, SEGI_23882, SEGI_24195, SEGI_25795, SEGI_26462, SEGI_26493, SEGI_26930, SEGI_27377, SEGI_27450, SEGI_27674, SEGI_28048, SEGI_28769, SEGI_29130, SEGI_29211, SEGI_29492, SEGI_29619, SEGI_29758, SEGI_30238, SEGI_31351, SEGI_31574, SEGI_32613, SEGI_33340,
SEGI_33397, SEGI_33551, SEGI_33587, SEGI_35039, SEGI_35142, SEGI_35240, SEGI_35361, SEGI_35554, SEGI_36191, SEGI_36424, SEGI_36734, SEGI_37321, SEGI_37345, SEGI_37586, SEGI_38383, SEGI_38967, SEGI_39125, SEGI_39163, SEGI_39502, SEGI_40112, SEGI_40386, SEGI_40624, SEGI_41214, SEGI_41425, SEGI_41451

Oxidoreductase acting on CH-NH2 group of donor (5):
SEGI_17033, SEGI_33913, SEGI_19961, SEGI_30765, SEGI_28871

Oxidoreductase acting on CH-NH group of donor (2):
SEGI_03651, SEGI_40039

Oxidoreductase acting on NADH or NADPH (1):
SEGI_20596

Oxidoreductase acting on other nitrogenous compound as donor (1):
SEGI_30163

Oxidoreductase acting on sulfur group of donor (1):
SEGI_37681

MapMan bin: Enzyme classification > EC_1 oxidoreductases
Identifier: 50.1
Parent bin: Enzyme classification
Child terms with annotated genes: Enzyme classification > EC_1 oxidoreductases > EC_1.1 oxidoreductase acting on CH-OH group of donor (140); Enzyme classification > EC_1 oxidoreductases > EC_1.10 oxidoreductase acting on diphenol or related substance as donor (115); Enzyme classification > EC_1 oxidoreductases > EC_1.13 oxidoreductase acting on single donor with incorporation of molecular oxygen (oxygenase) (38); Enzyme classification > EC_1 oxidoreductases > EC_1.14 oxidoreductase acting on paired donor with incorporation or reduction of molecular oxygen (865); Enzyme classification > EC_1 oxidoreductases > EC_1.17 oxidoreductase acting on CH or CH2 group (1); Enzyme classification > EC_1 oxidoreductases > EC_1.18 oxidoreductase acting on iron-sulfur protein as donor (1); Enzyme classification > EC_1 oxidoreductases > EC_1.2 oxidoreductase acting on aldehyde or oxo group of donor (14); Enzyme classification > EC_1 oxidoreductases > EC_1.3 oxidoreductase acting on CH-CH group of donor (100); Enzyme classification > EC_1 oxidoreductases > EC_1.4 oxidoreductase acting on CH-NH2 group of donor (5); Enzyme classification > EC_1 oxidoreductases > EC_1.5 oxidoreductase acting on CH-NH group of donor (2); Enzyme classification > EC_1 oxidoreductases > EC_1.6 oxidoreductase acting on NADH or NADPH (1); Enzyme classification > EC_1 oxidoreductases > EC_1.7 oxidoreductase acting on other nitrogenous compound as donor (1); Enzyme classification > EC_1 oxidoreductases > EC_1.8 oxidoreductase acting on sulfur group of donor (1)
